Murein Recycling in Sanguibacteroides justesenii OUH 308042
Subsystem of EMBL GEMs Sanguibacteroides justesenii OUH 308042, a genome-scale metabolic model of Sanguibacteroides justesenii OUH 308042. It holds 13 reactions and 11 genes.
The model file names no subsystems; reactions are grouped by the subsystem or pathway that their identifiers have in BiGG, VMH, KEGG or MetaCyc, so a group may be only a fragment of its pathway.

- L-alanine-L-glutamate + H2O -> L-Alanine + L-Glutamate in the cytosol. L-alanyl-gamma-L-glutamate peptidase (EC 3.4.13.18), encoded by WP_041502378.1.
- H2O + Two disacharide linked murein units, pentapeptide crosslinked tetrapeptide (A2pm->D-ala) (middle of chain) -> Two linked disacharide pentapeptide and tetrapeptide murein units (uncrosslinked, middle of chain) in the periplasm. Murein D,D-endopeptidase (murein5px4p) (periplasm), encoded by WP_041504989.1.
- H2O + Three disacharide linked murein units (tetrapeptide crosslinked tetrapeptide (A2pm->D-ala) & tetrapeptide corsslinked tetrapeptide (A2pm->D-ala)) (middle of chain) -> Three disacharide linked murein units (tetrapeptide crosslinked tetrapeptide (A2pm->D-ala), one uncrosslinked tetrapaptide) (middle of chain) in the periplasm. Murein D,D-endopeptidase (murein4px4px4p) (periplasm), encoded by WP_041504989.1.
- Three disacharide linked murein units (tetrapeptide crosslinked tetrapeptide (A2pm->D-ala), one uncrosslinked tetrapaptide) (middle of chain) -> N-Acetyl-D-glucosamine(anhydrous)N-Acetylmuramyl-tetrapeptide + Two disacharide linked murein units, tetrapeptide corsslinked tetrapeptide (A2pm->D-ala) (middle of chain) in the periplasm. Murein lytic transglycosylase (murein4px4p4p) (periplasm), encoded by WP_041504579.1 or WP_041505122.1.
- N-Acetyl-D-glucosamine(anhydrous)N-Acetylmuramyl-tetrapeptide + H2O -> L-alanine-D-glutamate-meso-2,6-diaminoheptanedioate-D-alanine + N-Acetyl-D-glucosamine(anhydrous)N-Acetylmuramic acid in the periplasm. N-Acetyl-D-glucosamine(anhydrous)N-Acetylmuramyl-tetrapeptide amidase (periplasm), encoded by WP_041502264.1.
- L-alanine-D-glutamate-meso-2,6-diaminoheptanedioate-D-alanine + H2O -> L-alanine-D-glutamate-meso-2,6-diaminoheptanedioate + D-Alanine in the periplasm. Tetrapeptide L,D-carboxypeptidase (periplasm), no gene assigned.
- N-Acetyl-D-glucosamine(anhydrous)N-Acetylmuramyl-tetrapeptide + H2O -> D-Alanine + N-Acetyl-D-glucosamine(anhydrous)N-Acetylmuramyl-tripeptide in the periplasm. N-Acetyl-D-glucosamine(anhydrous)N-Acetylmuramyl-tetrapeptide L,D-carboxypeptidase (periplasmic), no gene assigned.
- N-Acetyl-D-glucosamine(anhydrous)N-Acetylmuramyl-tripeptide + H2O -> L-alanine-D-glutamate-meso-2,6-diaminoheptanedioate + N-Acetyl-D-glucosamine(anhydrous)N-Acetylmuramic acid in the periplasm. N-Acetyl-D-glucosamine(anhydrous)N-Acetylmuramyl-tripeptide amidase (periplasm), encoded by WP_041502264.1.
- H2O + Two disacharide linked murein units, tetrapeptide corsslinked tetrapeptide (A2pm->D-ala) (middle of chain) -> Two linked disacharide tetrapeptide murein units (uncrosslinked, middle of chain) in the periplasm. Murein D,D-endopeptidase (murein4px4p) (periplasm), encoded by WP_041504989.1.
- Two linked disacharide tetrapeptide murein units (uncrosslinked, middle of chain) -> 2 N-Acetyl-D-glucosamine(anhydrous)N-Acetylmuramyl-tetrapeptide in the periplasm. Murein lytic transglycosylase (murein4p4p) (periplasm), encoded by WP_041504579.1 or WP_041505122.1.
- H2O + Two disacharide linked murein units, pentapeptide corsslinked tripeptide (A2pm->A2pm) (middle of chain) -> Two linked disacharide pentapeptide and tripeptide murein units (uncrosslinked, middle of chain) in the periplasm. Murein L,D-endopeptidase (murein5px3p) (periplasm), encoded by WP_041502768.1 or WP_041503133.1 or WP_041503557.1 or WP_041504298.1 or WP_041505164.1 or WP_041505539.1.
- Two linked disacharide tetrapeptide and tripeptide murein units (uncrosslinked, middle of chain) -> N-Acetyl-D-glucosamine(anhydrous)N-Acetylmuramyl-tripeptide + N-Acetyl-D-glucosamine(anhydrous)N-Acetylmuramyl-tetrapeptide in the periplasm. Murein lytic transglycosylase (murein4p3p) (periplasm), encoded by WP_041504579.1 or WP_041505122.1.
- Two linked disacharide tripeptide murein units (uncrosslinked, middle of chain) -> 2 N-Acetyl-D-glucosamine(anhydrous)N-Acetylmuramyl-tripeptide in the periplasm. Murein lytic transglycosylase (murein3p3p) (periplasm), encoded by WP_041504579.1 or WP_041505122.1.

Genes: WP_041502264.1, WP_041502378.1, WP_041504989.1, WP_041502768.1, WP_041503133.1, WP_041503557.1, WP_041504298.1, WP_041505164.1, WP_041505539.1, WP_041504579.1, WP_041505122.1